# Nutrient uptake > nitrogen assimilation > glutamate deamination

Organism: Elaeis guineensis
Source: MapMan bin assignment (PLAZA 5.0)

Nutrient uptake > nitrogen assimilation > glutamate deamination > glutamate dehydrogenase (7):
p5.00_sc00002_p0148, p5.00_sc00018_p0139, p5.00_sc00028_p0107, p5.00_sc00369_p0002, p5.00_sc00751_p0002, p5.00_sc00751_p0003, p5.00_sc00751_p0004

Identifier: 25.1.5
Parent bin: Nutrient uptake > nitrogen assimilation
Child terms with annotated genes: Nutrient uptake > nitrogen assimilation > glutamate deamination > glutamate dehydrogenase (7)
